UMP biosynthesis via de novo pathway in Bartonella clarridgeiae 73

Class: Pyrimidine metabolism. Proteins placed by automatic annotation (unreviewed entries).

Sub-pathway: (S)-dihydroorotate from bicarbonate
Step 1 of 3: carbamoyl-phosphate synthase (glutamine-hydrolyzing) (EC 6.3.5.5); glutaminase (EC 3.5.1.2). Genes: carA (BARCL_0347, E6YGP0)
  hydrogencarbonate + L-glutamine + 2 ATP + H2O = carbamoyl phosphate + L-glutamate + 2 ADP + phosphate + 2 H(+) [RHEA:18633]
  L-glutamine + H2O = L-glutamate + NH4(+) [RHEA:15889]
Step 1 of 3: carbamoyl-phosphate synthase (glutamine-hydrolyzing) (EC 6.3.5.5); carbamoyl-phosphate synthase (ammonia) (EC 6.3.4.16). Genes: carB (BARCL_0346, E6YGN9)
  hydrogencarbonate + L-glutamine + 2 ATP + H2O = carbamoyl phosphate + L-glutamate + 2 ADP + phosphate + 2 H(+) [RHEA:18633]
  hydrogencarbonate + NH4(+) + 2 ATP = carbamoyl phosphate + 2 ADP + phosphate + 2 H(+) [RHEA:18029]
Step 2 of 3: aspartate carbamoyltransferase (EC 2.1.3.2). Genes: pyrB (BARCL_0788, E6YHY1)
  carbamoyl phosphate + L-aspartate = N-carbamoyl-L-aspartate + phosphate + H(+) [RHEA:20013]

Sub-pathway: orotate from (S)-dihydroorotate (quinone route)
Step 1 of 1: dihydroorotate dehydrogenase (quinone) (EC 1.3.5.2). Genes: pyrD (BARCL_0233, E6YGC6)
  (S)-dihydroorotate + a quinone = orotate + a quinol [RHEA:30187]

Sub-pathway: UMP from orotate
Step 1 of 2: orotate phosphoribosyltransferase (EC 2.4.2.10). Genes: pyrE (BARCL_0517, E6YH60)
  orotidine 5'-phosphate + diphosphate = orotate + 5-phospho-alpha-D-ribose 1-diphosphate [RHEA:10380]
Step 2 of 2: orotidine-5'-phosphate decarboxylase (EC 4.1.1.23). Genes: pyrF (BARCL_0270, E6YGG3)
  orotidine 5'-phosphate + H(+) = UMP + CO2 [RHEA:11596]
